Lipopolysaccharide biosynthesis in Ewingella americana

Class: Bacterial outer membrane biogenesis. Proteins placed by automatic annotation (unreviewed entries).

Member: 3-deoxy-manno-octulosonate-8-phosphatase (EC 3.1.3.45). Genes: kdsC (EAH77_10520, A0A502GHW9)
  3-deoxy-alpha-D-manno-2-octulosonate-8-phosphate + H2O = 3-deoxy-alpha-D-manno-oct-2-ulosonate + phosphate [RHEA:11500]
Member: 3-deoxy-8-phosphooctulonate synthase (EC 2.5.1.55). Genes: kdsA (EAH77_23810, A0A502G2I8)
  D-arabinose 5-phosphate + phosphoenolpyruvate + H2O = 3-deoxy-alpha-D-manno-2-octulosonate-8-phosphate + phosphate [RHEA:14053]
Member: UDP-glucuronic acid oxidase (UDP-4-keto-hexauronic acid decarboxylating) (EC 1.1.1.305); UDP-4-amino-4-deoxy-L-arabinose formyltransferase (EC 2.1.2.13). Genes: arnA (EAH77_09235, A0A502GLE1)
  UDP-alpha-D-glucuronate + NAD(+) = UDP-beta-L-threo-pentopyranos-4-ulose + CO2 + NADH [RHEA:24702]
  UDP-4-amino-4-deoxy-beta-L-arabinose + (6R)-10-formyltetrahydrofolate = UDP-4-deoxy-4-formamido-beta-L-arabinose + (6S)-5,6,7,8-tetrahydrofolate + H(+) [RHEA:24706]
Member: UDP-4-amino-4-deoxy-L-arabinose aminotransferase (EC 2.6.1.87). Genes: arnB (EAH77_09245, A0A502GK33)
  UDP-4-amino-4-deoxy-beta-L-arabinose + 2-oxoglutarate = UDP-beta-L-threo-pentopyranos-4-ulose + L-glutamate [RHEA:24710]
Member: undecaprenyl-phosphate 4-deoxy-4-formamido-L-arabinose transferase (EC 2.4.2.53). Genes: arnC (EAH77_09240, A0A502GNU0)
  UDP-4-deoxy-4-formamido-beta-L-arabinose + di-trans,octa-cis-undecaprenyl phosphate = 4-deoxy-4-formamido-alpha-L-arabinopyranosyl di-trans,octa-cis-undecaprenyl phosphate + UDP [RHEA:27722]
Member: 4-deoxy-4-formamido-L-arabinose-phosphoundecaprenol deformylase (EC 3.5.1.n3). Genes: arnD (EAH77_09230, A0A502GLB1)
  4-deoxy-4-formamido-alpha-L-arabinopyranosyl di-trans,octa-cis-undecaprenyl phosphate + H2O = 4-amino-4-deoxy-alpha-L-arabinopyranosyl di-trans,octa-cis-undecaprenyl phosphate + formate [RHEA:27734]
Member: Kdo2-lipid IVA acyltransferase (EC 2.3.1.241). Genes: lpxL (EAH77_09985, A0A502GKG3)
  an alpha-Kdo-(2->4)-alpha-Kdo-(2->6)-lipid IVA + a fatty acyl-[ACP] = an alpha-Kdo-(2->4)-alpha-Kdo-(2->6)-(acyl)-lipid IVA + holo-[ACP] [RHEA:69396]
Member: acyl-Kdo2-lipid IVA acyltransferase (EC 2.3.1.243). Genes: msbB (EAH77_17365, A0A502GCB7)
  an alpha-Kdo-(2->4)-alpha-Kdo-(2->6)-(acyl)-lipid IVA + a fatty acyl-[ACP] = an alpha-Kdo-(2->4)-alpha-Kdo-(2->6)-lipid A + holo-[ACP] [RHEA:69400]
Member: Kdo2-lipid IVA palmitoleoyltransferase (EC 2.3.1.242). Genes: lpxP (EAH77_10265, A0A502GK02)
  an alpha-Kdo-(2->4)-alpha-Kdo-(2->6)-lipid IVA + a fatty acyl-[ACP] = an acyl-alpha-Kdo-(2->4)-alpha-Kdo-(2->6)-lipid IVA + holo-[ACP] [RHEA:74287]
Member: Kdo2-lipid A phosphotransferase (EC 2.7.4.29). Genes: lpxT (EAH77_07840, A0A502GNL2)
  an alpha-Kdo-(2->4)-alpha-Kdo-(2->6)-lipid A + di-trans,octa-cis-undecaprenyl diphosphate = an alpha-D-Kdo-(2->4)-alpha-D-Kdo-(2->6)-lipid A 1-diphosphate + di-trans,octa-cis-undecaprenyl phosphate [RHEA:74291]
Other members. Genes: arnF (EAH77_09215, A0A502GLW1), arnE (EAH77_09220, A0A502GMB2)
